Clusters of the STRING functional association network
Organism: Phaseolus vulgaris
Each line gives the genes, then the name.

AAP1, V7APH1_PHAVU, V7B930_PHAVU, V7BVR4_PHAVU, V7CZN8_PHAVU, V7D1N6_PHAVU -> Mixed, incl. Wound-induced protein WI12, and Transcription factor, GATA, plant
V7BB86_PHAVU, V7CH69_PHAVU, V7CL50_PHAVU, V7CQG3_PHAVU, V7CY14_PHAVU -> Proton-coupled neutral amino acid transporters, and Tryptophan/tyrosine permease family
V7AX15_PHAVU, V7B2K8_PHAVU, V7BA49_PHAVU, V7BDL9_PHAVU, V7BTX2_PHAVU, V7C2U1_PHAVU, V7CIX1_PHAVU, V7CQT1_PHAVU, V7CT83_PHAVU, V7CU94_PHAVU, V7CVX5_PHAVU -> Protein of unknown function DUF599
V7BA49_PHAVU, V7BTX2_PHAVU, V7CIX1_PHAVU, V7CT83_PHAVU, V7CVX5_PHAVU -> Protein of unknown function DUF599, and Glutamine transport
V7AXX4_PHAVU, V7B222_PHAVU, V7BBP0_PHAVU, V7C8P7_PHAVU, V7C9L8_PHAVU, V7CAB6_PHAVU, V7CGY8_PHAVU -> Mixed, incl. XMP 5-nucleosidase activity, and PAC motif
V7AEM1_PHAVU, V7AF62_PHAVU, V7AK33_PHAVU, V7ALM9_PHAVU, V7ASA8_PHAVU, V7AT61_PHAVU, V7ATB2_PHAVU, V7AXK6_PHAVU, V7B002_PHAVU, V7B104_PHAVU, V7B2X6_PHAVU, V7B2Y0_PHAVU, V7B9E2_PHAVU, V7BFT8_PHAVU, V7BMP2_PHAVU, V7BVG6_PHAVU, V7BXL6_PHAVU, V7BZX7_PHAVU, V7C0C9_PHAVU, V7C4W1_PHAVU, V7C8K0_PHAVU, V7CBP4_PHAVU, V7CHQ2_PHAVU, V7CYH9_PHAVU, V7CZ55_PHAVU -> MreB/Mbl protein, and DnaJ domain, conserved site
V7AGH5_PHAVU, V7AHK6_PHAVU, V7AIJ4_PHAVU, V7AIN4_PHAVU, V7AJM7_PHAVU, V7AL03_PHAVU, V7ALV5_PHAVU, V7AN31_PHAVU, V7AQ63_PHAVU, V7AQI1_PHAVU, V7ARC3_PHAVU, V7ARM6_PHAVU, V7AT10_PHAVU, V7AV32_PHAVU, V7AVN8_PHAVU, V7AVS4_PHAVU, V7AXS0_PHAVU, V7AZD5_PHAVU, V7B1S2_PHAVU, V7B303_PHAVU, V7B4G9_PHAVU, V7B5N9_PHAVU, V7B605_PHAVU, V7B6E7_PHAVU, V7B6H1_PHAVU, V7B7F9_PHAVU, V7B9B1_PHAVU, V7BD47_PHAVU, V7BDV1_PHAVU, V7BFW6_PHAVU, V7BIT5_PHAVU, V7BJI8_PHAVU, V7BJM5_PHAVU, V7BKG6_PHAVU, V7BKI2_PHAVU, V7BM91_PHAVU, V7BMB6_PHAVU, V7BQV7_PHAVU, V7BR13_PHAVU, V7BSG1_PHAVU, V7BSK7_PHAVU, V7BV61_PHAVU, V7BWJ9_PHAVU, V7C3I1_PHAVU, V7C4I8_PHAVU, V7C8T1_PHAVU, V7CDQ9_PHAVU, V7CG57_PHAVU, V7CIC3_PHAVU, V7CJS6_PHAVU, V7CL18_PHAVU, V7CLN2_PHAVU, V7CNQ0_PHAVU, V7CS17_PHAVU, V7CS66_PHAVU, V7CYC1_PHAVU, V7D380_PHAVU -> Mixed, incl. E3 ubiquitin-protein ligase MBR1/2-like, and E3 ubiquitin-protein ligase RING1-like
V7AF62_PHAVU, V7AK33_PHAVU, V7ASA8_PHAVU, V7AXK6_PHAVU, V7B002_PHAVU, V7B104_PHAVU, V7B2X6_PHAVU, V7B2Y0_PHAVU, V7B9E2_PHAVU, V7BMP2_PHAVU, V7BVG6_PHAVU, V7BXL6_PHAVU, V7BZX7_PHAVU, V7C0C9_PHAVU, V7C8K0_PHAVU, V7CHQ2_PHAVU, V7CZ55_PHAVU -> MreB/Mbl protein, and DnaJ domain, conserved site
V7AGH5_PHAVU, V7AHK6_PHAVU, V7AIJ4_PHAVU, V7AJM7_PHAVU, V7AL03_PHAVU, V7ALV5_PHAVU, V7AN31_PHAVU, V7AQ63_PHAVU, V7AQI1_PHAVU, V7ARM6_PHAVU, V7AT10_PHAVU, V7AVN8_PHAVU, V7AVS4_PHAVU, V7AXS0_PHAVU, V7AZD5_PHAVU, V7B1S2_PHAVU, V7B303_PHAVU, V7B4G9_PHAVU, V7B5N9_PHAVU, V7B605_PHAVU, V7B6E7_PHAVU, V7B6H1_PHAVU, V7B7F9_PHAVU, V7BD47_PHAVU, V7BDV1_PHAVU, V7BFW6_PHAVU, V7BIT5_PHAVU, V7BKG6_PHAVU, V7BKI2_PHAVU, V7BMB6_PHAVU, V7BQV7_PHAVU, V7BSG1_PHAVU, V7BSK7_PHAVU, V7BWJ9_PHAVU, V7C3I1_PHAVU, V7C4I8_PHAVU, V7CDQ9_PHAVU, V7CG57_PHAVU, V7CIC3_PHAVU, V7CJS6_PHAVU, V7CL18_PHAVU, V7CLN2_PHAVU, V7CNQ0_PHAVU, V7CS17_PHAVU, V7CYC1_PHAVU, V7D380_PHAVU -> Mixed, incl. E3 ubiquitin-protein ligase MBR1/2-like, and E3 ubiquitin-protein ligase RING1-like
V7AGH5_PHAVU, V7AHK6_PHAVU, V7AJM7_PHAVU, V7ALV5_PHAVU, V7AQI1_PHAVU, V7ARM6_PHAVU, V7AVN8_PHAVU, V7AXS0_PHAVU, V7AZD5_PHAVU, V7B4G9_PHAVU, V7B6H1_PHAVU, V7BKG6_PHAVU, V7BKI2_PHAVU, V7BMB6_PHAVU, V7CDQ9_PHAVU, V7CG57_PHAVU, V7CJS6_PHAVU, V7CLN2_PHAVU, V7CNQ0_PHAVU, V7CS17_PHAVU, V7CYC1_PHAVU, V7D380_PHAVU -> Mixed, incl. E3 ubiquitin-protein ligase MBR1/2-like, and E3 ubiquitin-protein ligase RING1-like
V7ALV5_PHAVU, V7AQI1_PHAVU, V7ARM6_PHAVU, V7AVN8_PHAVU, V7AXS0_PHAVU, V7AZD5_PHAVU, V7B4G9_PHAVU, V7B6H1_PHAVU, V7BKI2_PHAVU, V7BMB6_PHAVU, V7CDQ9_PHAVU, V7CG57_PHAVU, V7CJS6_PHAVU, V7CLN2_PHAVU, V7CNQ0_PHAVU, V7D380_PHAVU -> Mixed, incl. E3 ubiquitin-protein ligase MBR1/2-like, and RING-H2 finger protein ATL10/ATL75-79-like
V7ALV5_PHAVU, V7AQI1_PHAVU, V7B6H1_PHAVU, V7CJS6_PHAVU, V7CLN2_PHAVU, V7CNQ0_PHAVU, V7D380_PHAVU -> Mixed, incl. RING-H2 finger protein ATL10/ATL75-79-like, and Probable E3 ubiquitin-protein ligase XERICO-like
V7AK33_PHAVU, V7ASA8_PHAVU, V7B002_PHAVU, V7B2X6_PHAVU, V7B9E2_PHAVU, V7BMP2_PHAVU, V7BVG6_PHAVU, V7BXL6_PHAVU, V7BZX7_PHAVU, V7C0C9_PHAVU, V7CZ55_PHAVU -> Mixed, incl. MreB/Mbl protein, and DnaJ homolog subfamily A member 1/2-like
V7AVN8_PHAVU, V7B4G9_PHAVU, V7BKI2_PHAVU, V7BMB6_PHAVU, V7CDQ9_PHAVU -> Mixed, incl. RING-H2 finger protein ATL67-70, and Zinc-ribbon
V7AGH5_PHAVU, V7AHK6_PHAVU, V7AJM7_PHAVU, V7BKG6_PHAVU, V7CS17_PHAVU, V7CYC1_PHAVU -> E3 ubiquitin-protein ligase MBR1/2-like, and E3 ubiquitin-protein ligase RING1-like
V7B2X6_PHAVU, V7B9E2_PHAVU, V7BXL6_PHAVU, V7BZX7_PHAVU, V7C0C9_PHAVU -> Immunoglobulin-like domain, and Protein refolding
V7AIJ4_PHAVU, V7AL03_PHAVU, V7AN31_PHAVU, V7AQ63_PHAVU, V7AT10_PHAVU, V7AVS4_PHAVU, V7B303_PHAVU, V7B5N9_PHAVU, V7B605_PHAVU, V7B7F9_PHAVU, V7BD47_PHAVU, V7BDV1_PHAVU, V7BFW6_PHAVU, V7BIT5_PHAVU, V7BQV7_PHAVU, V7BSG1_PHAVU, V7BSK7_PHAVU, V7BWJ9_PHAVU, V7C4I8_PHAVU, V7CIC3_PHAVU -> Mostly uncharacterized, incl. E3 ubiquitin-protein ligase RING1-like, and E3 ubiquitin ligase BIG BROTHER-like
V7AIJ4_PHAVU, V7AN31_PHAVU, V7AQ63_PHAVU, V7AT10_PHAVU, V7AVS4_PHAVU, V7B303_PHAVU, V7B605_PHAVU, V7B7F9_PHAVU, V7BD47_PHAVU, V7BDV1_PHAVU, V7BFW6_PHAVU, V7BSG1_PHAVU, V7BSK7_PHAVU, V7CIC3_PHAVU -> Mostly uncharacterized, incl. E3 ubiquitin ligase BIG BROTHER-like, and RING-H2 finger protein ATL10/ATL75-79-like
V7B303_PHAVU, V7B605_PHAVU, V7BD47_PHAVU, V7BFW6_PHAVU, V7BSG1_PHAVU, V7BSK7_PHAVU, V7CIC3_PHAVU -> Mixed, incl. RING-H2 finger protein ATL10/ATL75-79-like, and Zinc finger, RING-CH-type
V7AIJ4_PHAVU, V7AN31_PHAVU, V7AT10_PHAVU, V7B7F9_PHAVU, V7BDV1_PHAVU -> Mixed, incl. E3 ubiquitin-protein ligase RING1-like, and Zinc finger, RING-CH-type
V7AL03_PHAVU, V7B5N9_PHAVU, V7BIT5_PHAVU, V7BQV7_PHAVU, V7BWJ9_PHAVU, V7C4I8_PHAVU -> Mixed, incl. RING-H2 finger protein ATL1/ATL16-like, and E3 ubiquitin-protein ligase RING1-like
V7ARC3_PHAVU, V7AV32_PHAVU, V7B9B1_PHAVU, V7BJI8_PHAVU, V7BM91_PHAVU, V7BV61_PHAVU, V7CS66_PHAVU -> Mixed, incl. Zinc finger, RING-H2-type, and RING-H2 finger protein ATL67-70
V7AU46_PHAVU, V7B3Z5_PHAVU, V7B6N5_PHAVU, V7BKB9_PHAVU, V7BQC2_PHAVU, V7CWL2_PHAVU -> Mixed, incl. Negative regulation of gibberellic acid mediated signaling pathway, and E3 ubiquitin-protein ligase MBR1/2-like
V7AFJ3_PHAVU, V7AQU3_PHAVU, V7AUL7_PHAVU, V7AYB1_PHAVU, V7B1Z1_PHAVU, V7B6M6_PHAVU, V7BA96_PHAVU, V7BMD1_PHAVU, V7BWF8_PHAVU, V7BWQ1_PHAVU, V7C2E1_PHAVU, V7C8S1_PHAVU, V7CEQ7_PHAVU, V7CH51_PHAVU, V7CX42_PHAVU, V7CZ69_PHAVU -> Mixed, incl. Domain of unknown function DUF1117, and E3 ubiquitin-protein ligase BIG BROTHER
V7AUL7_PHAVU, V7AYB1_PHAVU, V7B6M6_PHAVU, V7BA96_PHAVU, V7BMD1_PHAVU, V7BWF8_PHAVU, V7BWQ1_PHAVU, V7C2E1_PHAVU, V7CEQ7_PHAVU, V7CH51_PHAVU, V7CX42_PHAVU -> Mixed, incl. Domain of unknown function DUF1117, and E3 ubiquitin-protein ligase BIG BROTHER
V7B6M6_PHAVU, V7BA96_PHAVU, V7BMD1_PHAVU, V7C2E1_PHAVU, V7CH51_PHAVU, V7CX42_PHAVU -> Mixed, incl. Domain of unknown function DUF1117, and Negative regulation of gibberellic acid mediated signaling pathway
V7AUL7_PHAVU, V7AYB1_PHAVU, V7BWF8_PHAVU, V7BWQ1_PHAVU, V7CEQ7_PHAVU -> Mixed, incl. E3 ubiquitin-protein ligase BIG BROTHER, and Domain of unknown function DUF1117
V7AFJ3_PHAVU, V7AQU3_PHAVU, V7B1Z1_PHAVU, V7C8S1_PHAVU, V7CZ69_PHAVU -> Domain of unknown function DUF1117, and Ubiquitin protein ligase binding
V7ALA2_PHAVU, V7AWE0_PHAVU, V7B9L4_PHAVU, V7BEG0_PHAVU, V7BKF0_PHAVU, V7BSG6_PHAVU, V7BWJ1_PHAVU, V7BXY4_PHAVU, V7CEW1_PHAVU, V7CG40_PHAVU, V7CM83_PHAVU, V7CPY2_PHAVU, V7CR45_PHAVU, V7CT75_PHAVU, V7CYR0_PHAVU, V7D1Q7_PHAVU -> Mixed, incl. RING-H2 finger protein ATL20-22-like, and RING domain-containing protein NIP1/2-like
V7AWE0_PHAVU, V7B9L4_PHAVU, V7BWJ1_PHAVU, V7CG40_PHAVU, V7CPY2_PHAVU, V7CT75_PHAVU -> RING-H2 finger protein ATL20-22-like, and RING domain-containing protein NIP1/2-like
V7ALA2_PHAVU, V7BEG0_PHAVU, V7CEW1_PHAVU, V7CYR0_PHAVU, V7D1Q7_PHAVU -> Mixed, incl. Putative RING-H2 finger protein ATL71-like, and RING-H2 finger protein ATL1/ATL16-like
V7BF92_PHAVU, V7BMA7_PHAVU, V7CBN0_PHAVU, V7CXQ6_PHAVU, V7D2E6_PHAVU -> Putative RING-H2 finger protein ATL71-like, and Negative regulation of gibberellic acid mediated signaling pathway
V7B0U4_PHAVU, V7BD51_PHAVU, V7BGZ7_PHAVU, V7BQ12_PHAVU, V7BTP5_PHAVU -> Zinc finger, RING-CH-type, and E3 ubiquitin-protein ligase RING1-like
V7ALW7_PHAVU, V7AM15_PHAVU, V7AN55_PHAVU, V7AZP9_PHAVU, V7B1V9_PHAVU, V7BCV3_PHAVU, V7C9F9_PHAVU, V7CAS6_PHAVU, V7CCI7_PHAVU, V7CD41_PHAVU, V7CG60_PHAVU, V7CNL4_PHAVU, V7CRV1_PHAVU -> Mixed, incl. Sialidase, and RING domain-containing protein NIP1/2-like
V7B1V9_PHAVU, V7C9F9_PHAVU, V7CAS6_PHAVU, V7CD41_PHAVU, V7CG60_PHAVU, V7CNL4_PHAVU, V7CRV1_PHAVU -> Mixed, incl. Sialidase, and RING domain-containing protein NIP1/2-like
V7AFE8_PHAVU, V7AKN2_PHAVU, V7B2I2_PHAVU, V7BT59_PHAVU, V7CTC8_PHAVU -> Mixed, incl. E3 ubiquitin-protein ligase BIG BROTHER, and Organic solute transporter Ostalpha
T2DP15_PHAVU, V7AG96_PHAVU, V7AIV8_PHAVU, V7AW24_PHAVU, V7AYE2_PHAVU, V7B195_PHAVU, V7B703_PHAVU, V7BDI4_PHAVU, V7BEV8_PHAVU, V7BGG5_PHAVU, V7BLL1_PHAVU, V7BXH2_PHAVU, V7C7K3_PHAVU, V7C9G5_PHAVU, V7CHM4_PHAVU, V7CI19_PHAVU, V7CJJ0_PHAVU, V7CPL6_PHAVU, V7CZ17_PHAVU -> Mixed, incl. Probable E3 ubiquitin-protein ligase XERICO-like, and Positive regulation of abscisic acid-activated signaling pathway
T2DP15_PHAVU, V7AIV8_PHAVU, V7AYE2_PHAVU, V7B703_PHAVU, V7BDI4_PHAVU, V7BGG5_PHAVU, V7BXH2_PHAVU, V7C9G5_PHAVU, V7CHM4_PHAVU, V7CI19_PHAVU, V7CJJ0_PHAVU, V7CPL6_PHAVU, V7CZ17_PHAVU -> Mixed, incl. Probable E3 ubiquitin-protein ligase XERICO-like, and Positive regulation of abscisic acid-activated signaling pathway
V7AIV8_PHAVU, V7B703_PHAVU, V7BGG5_PHAVU, V7CPL6_PHAVU, V7CZ17_PHAVU -> Mixed, incl. Probable E3 ubiquitin-protein ligase XERICO-like, and Regulation of hydrogen peroxide biosynthetic process
V7AYE2_PHAVU, V7BDI4_PHAVU, V7C9G5_PHAVU, V7CHM4_PHAVU, V7CJJ0_PHAVU -> Positive regulation of abscisic acid-activated signaling pathway, and Ring finger
